A KEGG organism pathway
Organism: Nitrospina watsonii (Prokaryotes > Bacteria > Nitrospinota > Nitrospina)
Genes are placed on KEGG's reference pathway by orthology. The organism may not use every step.

## Reaction sequence 1 (genes listed for only part of it)
Step 1: Chorismate => 3-[(1-Carboxyvinyl)oxy]benzoate. Chorismate <=> 3-[(1-Carboxyvinyl)oxy]benzoate + H2O (R10666, EC 4.2.1.151). Catalysed by chorismate dehydratase: mqnA (NSPWAT_2742).
Step 2: 3-[(1-Carboxyvinyl)oxy]benzoate => 6-Amino-6-deoxyfutalosine. S-Adenosyl-L-methionine + 3-[(1-Carboxyvinyl)oxy]benzoate + H2O <=> 6-Amino-6-deoxyfutalosine + L-Methionine + HCO3- (R10667, EC 2.5.1.120). Catalysed by aminodeoxyfutalosine synthase: mqnE (NSPWAT_1821).
Step 3: 6-Amino-6-deoxyfutalosine => Dehypoxanthine futalosine. Reaction R10668. No gene is listed for this step.
Step 4: Dehypoxanthine futalosine => Cyclic dehypoxanthine futalosine. Dehypoxanthine futalosine + S-Adenosyl-L-methionine <=> Cyclic dehypoxanthine futalosine + 5'-Deoxyadenosine + L-Methionine (R08588, EC 1.21.98.1). Catalysed by cyclic dehypoxanthinyl futalosine synthase: mqnC (NSPWAT_0384).
Step 5: Cyclic dehypoxanthine futalosine => 1,4-Dihydroxy-6-naphthoate. Reaction R08589. No gene is listed for this step.

## Further reactions
- 4-Hydroxybenzoate + all-trans-Polyprenyl diphosphate => 4-Hydroxy-3-polyprenylbenzoate. all-trans-Polyprenyl diphosphate + 4-Hydroxybenzoate <=> 4-Hydroxy-3-polyprenylbenzoate + Diphosphate (R05000, EC 2.5.1.39). Catalysed by 4-hydroxybenzoate polyprenyltransferase: NSPWAT_1825.
- 2-Methoxy-6-all-trans-polyprenyl-1,4-benzoquinol => 5-Methoxy-2-methyl-3-(all-trans-polyprenyl)benzene-1,4-diol. S-Adenosyl-L-methionine + 2-Methoxy-6-all-trans-polyprenyl-1,4-benzoquinol <=> S-Adenosyl-L-homocysteine + 5-Methoxy-2-methyl-3-(all-trans-polyprenyl)benzene-1,4-diol (R09737, EC 2.1.1.201). Catalysed by demethylmenaquinone methyltransferase / 2-methoxy-6-polyprenyl-1,4-benzoquinol methylase: ubiE (NSPWAT_1479).
- Demethylmenaquinol => Menaquinol. Demethylmenaquinol + S-Adenosyl-L-methionine <=> Menaquinol + S-Adenosyl-L-homocysteine (R09736, EC 2.1.1.163). Catalysed by demethylmenaquinone methyltransferase / 2-methoxy-6-polyprenyl-1,4-benzoquinol methylase: ubiE.
- 4-Hydroxy-3-polyprenylbenzoate => 2-Polyprenylphenol. 2-Polyprenylphenol + CO2 <=> 4-Hydroxy-3-polyprenylbenzoate (R04985, EC 4.1.1.98). Catalysed by 4-hydroxy-3-polyprenylbenzoate decarboxylase: ubiD (NSPWAT_1213); flavin prenyltransferase: ubiX (NSPWAT_1732).
- 3-(4-Hydroxyphenyl)pyruvate => Homogentisate. 3-(4-Hydroxyphenyl)pyruvate + Oxygen <=> Homogentisate + CO2 (R02521, EC 1.13.11.27). Catalysed by 4-hydroxyphenylpyruvate dioxygenase: NSPWAT_2286.
- 2-Polyprenyl-6-methoxy-1,4-benzoquinone + S-Adenosyl-L-methionine <=> 2-Polyprenyl-3-methyl-6-methoxy-1,4-benzoquinone + S-Adenosyl-L-homocysteine (R08774). Catalysed by demethylmenaquinone methyltransferase / 2-methoxy-6-polyprenyl-1,4-benzoquinol methylase: ubiE.

Name of this pathway: Ubiquinone and other terpenoid-quinone biosynthesis - Nitrospina watsonii
KEGG pathway nwt00130
Class: Metabolism > Metabolism of cofactors and vitamins
